Chloroalkane and chloroalkene degradation - Azotobacter vinelandii DJ
KEGG pathway avn00625
Organism: Azotobacter vinelandii DJ (Prokaryotes > Bacteria > other Gammaproteobacteria > Azotobacter)
The steps and any description are KEGG's general ones. This genome's genes are matched to them by orthology.
Class: Metabolism > Xenobiotics biodegradation and metabolism

## Reactions
Chloroacetic acid => Glycolate. Chloroacetic acid + H2O <=> Glycolate + Hydrochloric acid (R05287, EC 3.8.1.3). Catalysed by haloacetate dehalogenase: Avin_09470.
trans-3-Chloro-2-propene-1-ol => trans-3-Chloroallyl aldehyde. trans-3-Chloro-2-propene-1-ol + NAD+ <=> trans-3-Chloroallyl aldehyde + NADH + H+ (R05233, EC 1.1.1.1). Catalysed by S-(hydroxymethyl)glutathione dehydrogenase / alcohol dehydrogenase: Avin_38750; alcohol dehydrogenase, propanol-preferring: Avin_07960, Avin_00880; alcohol dehydrogenase: Avin_07980.
cis-3-Chloro-2-propene-1-ol => cis-3-Chloroallyl aldehyde. cis-3-Chloro-2-propene-1-ol + NAD+ <=> cis-3-Chloroallyl aldehyde + NADH + H+ (R05234, EC 1.1.1.1). Catalysed by S-(hydroxymethyl)glutathione dehydrogenase / alcohol dehydrogenase: Avin_38750; alcohol dehydrogenase, propanol-preferring: Avin_07960, Avin_00880; alcohol dehydrogenase: Avin_07980.
Acetylene => Ethylene. Acetylene + Reduced ferredoxin + 2 H+ + ATP + H2O <=> Ethylene + Oxidized ferredoxin + ADP + Orthophosphate (R05496, EC 1.18.6.1). Catalysed by nitrogenase delta subunit: anfG (Avin_48980); nitrogenase molybdenum-iron protein alpha chain: anfD (Avin_48990), nifD (Avin_01390); nitrogenase iron protein NifH: anfH (Avin_49000), nifH (Avin_01380); nitrogenase molybdenum-iron protein beta chain: anfK (Avin_48970), nifK (Avin_01400).

## Compounds on the reference map, across all species
CO2; Acetyl-CoA; Glyoxylate; Formate; Formaldehyde; Acetaldehyde; Glycolate; Oxalate; 3-Oxopropanoate; CO; Ethylene glycol; Acetylene; Dichloromethane; Ethylene; Ethylene oxide; trans-1,3-Dichloropropene; cis-1,3-Dichloropropene; trans-3-Chloro-2-propene-1-ol; cis-3-Chloro-2-propene-1-ol; trans-3-Chloroallyl aldehyde; trans-3-Chloroacrylic acid; cis-3-Chloroacrylic acid; 1,2-Dichloroethane; 2-Chloroethanol; Chloroacetaldehyde; Chloroacetic acid; Tetrachloroethene; Trichloroethene; trans-1,2-Dichloroethene; cis-1,2-Dichloroethene; Vinyl chloride; Trichloroethanol; TCE epoxide; Dichloroacetate; Trichloroacetate; Chloral; cis-3-Chloroallyl aldehyde; 1,1,1-Trichloroethane; 1,1-Dichloroethane; Chloroethane; Chloroethylene oxide; 2-Hydroxyethyl-CoM; 2-Chloro-2-hydroxyethyl-CoM

## Related pathways
Pyruvate metabolism; Glyoxylate and dicarboxylate metabolism; Methane metabolism
